MapMan bin: RNA processing > pre-mRNA splicing > U2-type-intron-specific major spliceosome > U2 small nuclear ribonucleoprotein particle (snRNP) > splicing factor 3A complex
Species: Pisum sativum
Database: MapMan bin assignment (PLAZA 5.0)
Identifier: 16.2.1.2.3
Parent bin: RNA processing > pre-mRNA splicing > U2-type-intron-specific major spliceosome > U2 small nuclear ribonucleoprotein particle (snRNP)
Child terms with annotated genes: RNA processing > pre-mRNA splicing > U2-type-intron-specific major spliceosome > U2 small nuclear ribonucleoprotein particle (snRNP) > splicing factor 3A complex > component SF3A1 (2); RNA processing > pre-mRNA splicing > U2-type-intron-specific major spliceosome > U2 small nuclear ribonucleoprotein particle (snRNP) > splicing factor 3A complex > component SF3A2 (6); RNA processing > pre-mRNA splicing > U2-type-intron-specific major spliceosome > U2 small nuclear ribonucleoprotein particle (snRNP) > splicing factor 3A complex > component SF3A3 (1)

RNA processing > pre-mRNA splicing > U2-type-intron-specific major spliceosome > U2 small nuclear ribonucleoprotein particle (snRNP) > splicing factor 3A complex > component SF3A1 (2):
Psat7g003760 Psat7g089360

RNA processing > pre-mRNA splicing > U2-type-intron-specific major spliceosome > U2 small nuclear ribonucleoprotein particle (snRNP) > splicing factor 3A complex > component SF3A2 (6):
Psat0s2549g0120 Psat1g060440 Psat1g060480 Psat1g060520 Psat1g060600 Psat6g037120

RNA processing > pre-mRNA splicing > U2-type-intron-specific major spliceosome > U2 small nuclear ribonucleoprotein particle (snRNP) > splicing factor 3A complex > component SF3A3 (1):
Psat5g078160
